Organism: Rhodothermus profundi. Proteins placed by automatic annotation (unreviewed entries).

Sub-pathway: 7,8-diaminononanoate from 8-amino-7-oxononanoate (SAM route)
Step 1 of 1: adenosylmethionine--8-amino-7-oxononanoate transaminase (EC 2.6.1.62). Genes: bioA (SAMN04488087_2703, A0A1M6XT38)
  (8S)-8-amino-7-oxononanoate + S-adenosyl-L-methionine = S-adenosyl-4-methylsulfanyl-2-oxobutanoate + (7R,8S)-7,8-diammoniononanoate [RHEA:16861]

Sub-pathway: biotin from 7,8-diaminononanoate
Step 1 of 2: dethiobiotin synthase (EC 6.3.3.3). Genes: bioD (SAMN04488087_2702, A0A1M6XSX0)
  (7R,8S)-7,8-diammoniononanoate + CO2 + ATP = (4R,5S)-dethiobiotin + ADP + phosphate + 3 H(+) [RHEA:15805]
  (7R,8S)-8-amino-7-(carboxyamino)nonanoate + ATP = (4R,5S)-dethiobiotin + ADP + phosphate + H(+) [RHEA:63684]
Step 2 of 2: biotin synthase (EC 2.8.1.6). Genes: bioB (SAMN04488087_2706, A0A1M6XTS5)
  (4R,5S)-dethiobiotin + (sulfur carrier)-SH + 2 reduced [2Fe-2S]-[ferredoxin] + 2 S-adenosyl-L-methionine = (sulfur carrier)-H + biotin + 2 5'-deoxyadenosine + 2 L-methionine + 2 oxidized [2Fe-2S]-[ferredoxin] [RHEA:22060]

Not placed at a step:
Member: 8-amino-7-oxononanoate synthase (EC 2.3.1.47). Genes: SAMN04488087_1004 (A0A1M6RXW6), SAMN04488087_2705 (A0A1M6XT75)
  6-carboxyhexanoyl-[ACP] + L-alanine + H(+) = (8S)-8-amino-7-oxononanoate + holo-[ACP] + CO2 [RHEA:42288]
Other members. Genes: SAMN04488087_2704 (A0A1M6XT33)

Pathway: biotin biosynthesis (cofactor biosynthesis) in Rhodothermus profundi.
